MapMan bin: Coenzyme metabolism > tetrapyrrol biosynthesis > siroheme biosynthesis > uroporphyrinogen III methyltransferase
Species: Schrenkiella parvula
Database: MapMan bin assignment (PLAZA 5.0)
Identifier: 7.12.3.1
Parent bin: Coenzyme metabolism > tetrapyrrol biosynthesis > siroheme biosynthesis

Genes assigned to this bin (1):
- Sp7g01080
